One subsystem of 1841481 (GEMsforTrophicLevels), a genome-scale metabolic model of Seriola lalandi dorsalis: 31 reactions and 18 genes.

1. HMR_8264, EC 2.4.1.65
   GDP-L-fucose + type I A glycolipid -> fucacgalfucgalacglcgalgluside heparan sulfate + GDP + H+  (Golgi apparatus)
   Genes: LOC111656933 or ENSSLDG00000013347 or fut7

2. HMR_8268, EC 2.4.1.65
   GDP-L-fucose + type I B glycolipid -> fucgalfucgalacglcgalgluside heparan sulfate + GDP + H+  (Golgi apparatus)
   Genes: LOC111656933 or ENSSLDG00000013347 or fut7

3. 3-Galactosyl-N-Acetylglucosaminide 4-Alpha-L-Fucosyltransferase, EC 2.4.1.65
   GDP-L-fucose + type I H glycolipid -> GDP + glycolipid + H+  (Golgi apparatus)
   Genes: LOC111656933 or ENSSLDG00000013347 or fut7

4. HMR_8275, EC 2.4.1.206
   LacCer pool + UDP-N-acetylglucosamine -> H+ + lc3Cer + UDP  (Golgi apparatus)
   Genes: b3gnt5b or LOC111662612

5. HMR_8276, EC 2.4.1.-
   lc3Cer + UDP-galactose -> H+ + lc4Cer + UDP  (Golgi apparatus)
   Genes: LOC111673421 or b3galt8

6. HMR_8318, EC 2.4.99.6
   CMP-N-acetylneuraminate + lc4Cer -> acngalacglcgalgluside heparan sulfate + CMP + H+  (Golgi apparatus)
   Genes: st3gal4 or st3gal3a or st3gal3b

7. HMR_8319
   acngalacglcgalgluside heparan sulfate + GDP-L-fucose -> GDP + H+ + IV3Neu5Ac,III4Fuc-Lc4Cer  (Golgi apparatus)
   Genes: LOC111656933 or ENSSLDG00000013347 or fut7

8. HMR_8277, EC 2.4.1.-
   lc3Cer + UDP-galactose -> H+ + lactoneotetraosylceramide + UDP  (Golgi apparatus)
   Genes: LOC111669970 or LOC111670022

9. HMR_8278, EC 2.4.1.-
   lactoneotetraosylceramide + UDP-N-acetylglucosamine -> H+ + nLc5Cer + UDP  (Golgi apparatus)
   Genes: LOC111651808 or b3gnt2b

10. HMR_8279, EC 2.4.1.-
   nLc5Cer [Golgi apparatus] + UDP-galactose [Golgi apparatus] -> H+ [Golgi apparatus] + nLc6Cer [cytosol] + UDP [Golgi apparatus]
   Genes: LOC111669970 or LOC111670022

11. UDP-GlcNac:Betagal Beta-1, 3-N-Acetylglucosaminyltransferase 3, Golgi Apparatus
   nLc5Cer + UDP-galactose -> H+ + nLc6Cer + UDP  (Golgi apparatus)
   Genes: LOC111669970 or LOC111670022
   Evidence: PMID 10072769

12. HMR_8305
   nLc6Cer + UDP-N-acetylglucosamine -> H+ + nLc7Cer + UDP  (Golgi apparatus)
   Genes: LOC111651808 or b3gnt2b

13. HMR_8306, EC 2.4.1.-
   nLc7Cer + UDP-galactose -> H+ + nLc8Cer + UDP  (Golgi apparatus)
   Genes: LOC111669970 or LOC111670022

14. HMR_8307, EC 2.4.1.-
   GDP-L-fucose + nLc8Cer -> fucgalacglc13galacglcgal14acglcgalgluside heparan sulfate + GDP + H+  (Golgi apparatus)
   Genes: fut9a or ENSSLDG00000020719 or ENSSLDG00000020741

15. HMR_8308, EC 2.4.1.-
   fucgalacglc13galacglcgal14acglcgalgluside heparan sulfate + GDP-L-fucose -> fucfucgalacglc13galacglcgal14acglcgalgluside heparan sulfate + GDP + H+  (Golgi apparatus)
   Genes: fut9a or ENSSLDG00000020719 or ENSSLDG00000020741

16. HMR_8309, EC 2.4.1.-
   fucfucgalacglc13galacglcgal14acglcgalgluside heparan sulfate + GDP-L-fucose -> fucfucfucgalacglc13galacglcgal14acglcgalgluside heparan sulfate + GDP + H+  (Golgi apparatus)
   Genes: fut9a or ENSSLDG00000020719 or ENSSLDG00000020741

17. HMR_8332, EC 2.4.1.-
   GDP-L-fucose + nLc6Cer -> GDP + H+ + V3Fuc-nLc6Cer  (Golgi apparatus)
   Genes: fut9a or ENSSLDG00000020719 or ENSSLDG00000020741

18. HMR_8333, EC 2.4.1.-
   GDP-L-fucose + V3Fuc-nLc6Cer -> fucfuc132galacglcgal14acglcgalgluside heparan sulfate + GDP + H+  (Golgi apparatus)
   Genes: fut9a or ENSSLDG00000020719 or ENSSLDG00000020741

19. HMR_8334, EC 2.4.1.-
   GDP-L-fucose + nLc6Cer -> GDP + H+ + III3Fuc-nLc6Cer  (Golgi apparatus)
   Genes: fut9a or ENSSLDG00000020719 or ENSSLDG00000020741

20. HMR_8322, EC 2.4.1.-
   GDP-L-fucose + lactoneotetraosylceramide -> GDP + H+ + lacto-N-fucopentaosyl-III-ceramide  (Golgi apparatus)
   Genes: fut9a or ENSSLDG00000020719 or ENSSLDG00000020741

21. HMR_8285, EC 2.4.1.-
   acgalfuc12gal14acglcgalgluside heparan sulfate + UDP-galactose -> galacgalfuc12gal14acglcgalgluside heparan sulfate + H+ + UDP  (Golgi apparatus)
   Genes: LOC111669970 or LOC111670022

22. HMR 8287, EC 2.4.1.-
   GDP-L-fucose + type II H glycolipid -> GDP + glycolipid + H+  (Golgi apparatus)
   Genes: fut9a or ENSSLDG00000020719 or ENSSLDG00000020741

23. HMR_8293, EC 2.4.1.-
   acgalfucgalacglcgal14acglcgalgluside heparan sulfate + UDP-galactose -> galacgalfucgalacglcgal14acglcgalgluside heparan sulfate + H+ + UDP  (Golgi apparatus)
   Genes: LOC111669970 or LOC111670022

24. HMR_8317, EC 2.4.1.-
   G00077 [Golgi apparatus] + UDP-galactose [Golgi apparatus] -> H+ [cytosol] + iso-nLc8Cer [cytosol] + UDP [Golgi apparatus]
   Genes: LOC111669970 or LOC111670022

25. HMR_8326, EC 2.4.1.-
   GDP-L-fucose + sialyl-3-paragloboside -> GDP + H+ + IV3NeuAc,III3Fuc-nLc4Cer  (Golgi apparatus)
   Genes: fut9a or ENSSLDG00000020719 or ENSSLDG00000020741

26. HMR_8327, EC 2.4.99.-
   CMP-N-acetylneuraminate + sialyl-3-paragloboside -> 3,8-LD1 + CMP + H+  (Golgi apparatus)
   Genes: st8sia5

27. HMR_8330, EC 2.4.1.-
   GDP-L-fucose + VI2Fuc-nLc6 -> fucfucgalacglcgal14acglcgalgluside heparan sulfate + GDP + H+  (Golgi apparatus)
   Genes: fut9a or ENSSLDG00000020719 or ENSSLDG00000020741

28. HMR_8331, EC 2.4.1.-
   fucfucgalacglcgal14acglcgalgluside heparan sulfate + GDP-L-fucose -> fucfucfucgalacglcgal14acglcgalgluside heparan sulfate + GDP + H+  (Golgi apparatus)
   Genes: fut9a or ENSSLDG00000020719 or ENSSLDG00000020741

29. UDP-GlcNac:Betagal Beta-1, 3-N-Acetylglucosaminyltransferase 3, Golgi Apparatus
   G00077 + UDP-galactose -> H+ + UDP + I-Antigen  (Golgi apparatus)
   Genes: LOC111669970 or LOC111670022
   Evidence: PMID 10072769

30. Fucosyltransferase 3 (Galactoside 3 (4)-L-Fucosyltransferase, Lewis Blood Group Included) 1, EC 2.4.1.65
   GDP-L-fucose + type I H glycolipid -> GDP + H+ + Leb Glycolipid  (Golgi apparatus)
   Genes: LOC111656933 or ENSSLDG00000013347 or fut7
   Evidence: PMID 12424536, 12493760, 1977660

31. Alpha- (1, 3)-Fucosyltransferase, EC 2.4.1.152
   GDP-L-fucose + type II H glycolipid -> GDP + H+ + Ley Glycolipid  (Golgi apparatus)
   Genes: fut9a or ENSSLDG00000020719 or ENSSLDG00000020741
   Evidence: PMID 10386598

Genes: LOC111656933, ENSSLDG00000013347, fut7, b3gnt5b, LOC111662612, LOC111673421, b3galt8, LOC111669970, LOC111670022, LOC111651808, b3gnt2b, fut9a, ENSSLDG00000020719, ENSSLDG00000020741, st3gal4, st3gal3a, st3gal3b, st8sia5

Subsystem: Blood group biosynthesis